# Biotin metabolism - Bdellovibrio sp. qaytius
KEGG pathway bdq00780
Organism: Bdellovibrio sp. qaytius (Prokaryotes > Bacteria > Bdellovibrionota > Bdellovibrio)
The steps and any description are KEGG's general ones. This genome's genes are matched to them by orthology.
Class: Metabolism > Metabolism of cofactors and vitamins

[Reactions]
Malonyl-[acp] methyl ester => 3-Ketoglutaryl-[acp] methyl ester. Malonyl-[acp] methyl ester + Malonyl-[acyl-carrier protein] <=> 3-Ketoglutaryl-[acp] methyl ester + CO2 + Acyl-carrier protein (R10115, EC 2.3.1.179). Catalysed by 3-oxoacyl-[acyl-carrier-protein] synthase II: fabF (CIK05_08350).
3-Ketoglutaryl-[acp] methyl ester => 3-Hydroxyglutaryl-[acp] methyl ester. 3-Ketoglutaryl-[acp] methyl ester + NADPH + H+ <=> 3-Hydroxyglutaryl-[acp] methyl ester + NADP+ (R10116, EC 1.1.1.100). Catalysed by 3-oxoacyl-[acyl-carrier protein] reductase: fabG (CIK05_08360), CIK05_11265.
Glutaryl-[acp] methyl ester => 3-Ketopimeloyl-[acp] methyl ester. Glutaryl-[acp] methyl ester + Malonyl-[acyl-carrier protein] <=> 3-Ketopimeloyl-[acp] methyl ester + CO2 + Acyl-carrier protein (R10119, EC 2.3.1.179). Catalysed by 3-oxoacyl-[acyl-carrier-protein] synthase II: fabF.
3-Ketopimeloyl-[acp] methyl ester => 3-Hydroxypimeloyl-[acp] methyl ester. 3-Ketopimeloyl-[acp] methyl ester + NADPH + H+ <=> 3-Hydroxypimeloyl-[acp] methyl ester + NADP+ (R10120, EC 1.1.1.100). Catalysed by 3-oxoacyl-[acyl-carrier protein] reductase: fabG, CIK05_11265.
Biotin => Biotinyl-5'-AMP. ATP + Biotin <=> Diphosphate + Biotinyl-5'-AMP (R01074, EC 6.3.4.15). Catalysed by BirA family transcriptional regulator, biotin operon repressor / biotin---[acetyl-CoA-carboxylase] ligase: CIK05_04760.
Biotinyl-5'-AMP => Holo-[carboxylase]. Biotinyl-5'-AMP + Apo-[carboxylase] <=> AMP + Holo-[carboxylase] (R05145, EC 6.3.4.15). Catalysed by BirA family transcriptional regulator, biotin operon repressor / biotin---[acetyl-CoA-carboxylase] ligase: CIK05_04760.
